One subsystem of EMBL GEMs Halomonas korlensis CGMCC 1 6981, a genome-scale metabolic model of Halomonas korlensis CGMCC 1 6981: 16 reactions and 10 genes.
The model file names no subsystems; reactions are grouped by the subsystem or pathway that their identifiers have in BiGG, VMH, KEGG or MetaCyc, so a group may be only a fragment of its pathway.

- L-Lysine + O2 -> CO2 + H+ + H2O + 5-Aminopentanamide in the cytosol. Lysine oxygenase (EC 1.13.12.2), no gene assigned.
- H2O + 5-Aminopentanamide -> 5-Aminopentanoate + Ammonia in the cytosol. APENTAMAH (EC 3.5.1.30), encoded by WP_089793258.1.
- 2-Oxoglutarate + 5-Aminopentanoate <-> L-Glutamate + 5-Oxopentanoate in the cytosol. 5-aminopentanoate:2-oxoglutarate aminotransferase (EC 2.6.1.48), encoded by WP_089792808.1.
- L-Glutamate + 2 Oxoadipate <-> 2-Oxoglutarate + L 2 Aminoadipate in the cytosol. 2 aminoadipate transaminase (EC 2.6.1.39), no gene assigned.
- H2O + NAD+ + 5-Oxopentanoate -> 2 H+ + NADH + Glutarate in the cytosol. Glutarate-semialdehyde:NAD+ oxidoreductase (EC 1.2.1.20), encoded by WP_089792445.1 or WP_089794949.1 or WP_089796146.1.
- ATP + CoA + Glutarate -> ADP + Phosphate + Glutaryl-CoA in the cytosol. Glutaryl-CoA synthetase (EC 6.2.1.6), encoded by WP_089792837.1.
- FAD + H+ + Glutaryl-CoA -> Crotonoyl-CoA + CO2 + FADH2 in the cytosol. Glutaryl-CoA dehydrogenase (citosol) (EC 1.3.99.7), encoded by WP_089792061.1.
- L-Lysine <-> D-Lysine in the cytosol. Lysine racemase (EC 5.1.1.9), no gene assigned.
- Pyruvate + D-Lysine <-> D-Alanine + 6-Amino-2-oxohexanoate in the cytosol. D Lysinepyruvate aminotransferase, no gene assigned.
- 6-Amino-2-oxohexanoate <-> H2O + Delta1-Piperideine-2-carboxylate in the cytosol. PPD2CSPp spontaneous cyclization reaction, no gene assigned.
- H+ + NADPH + Delta1-Piperideine-2-carboxylate -> NADP+ + L-Pipecolate in the cytosol. L PipecolateNADP 2 oxidoreductase (EC 1.5.1.21), encoded by WP_089795218.1.
- O2 + L-Pipecolate -> H+ + Hydrogen peroxide + 2,3,4,5-Tetrahydropyridine-2-carboxylate in the cytosol. L Pipecolateoxygen 1 6 oxidoreductase (EC 1.5.3.7), no gene assigned.
- H+ + H2O + 2,3,4,5-Tetrahydropyridine-2-carboxylate <-> L 2 Aminoadipate 6 semialdehyde in the cytosol. AAPSAS (EC 1.2.1.31, 1.4.1.18), no gene assigned.
- H2O + NAD+ + L 2 Aminoadipate 6 semialdehyde -> 2 H+ + NADH + L 2 Aminoadipate in the cytosol. L-aminoadipate-semialdehyde dehydrogenase (NADH) (EC 1.2.1.31), no gene assigned.
- H+ + 2 Oxoadipate + Lipoamide -> CO2 + S-Glutaryldihydrolipoamide in the cytosol. 2 Oxoadipatelipoamde 2 oxidoreductase decarboxylating and acceptor succinylating (EC 1.2.4.2), encoded by WP_089792843.1.
- CoA + S-Glutaryldihydrolipoamide -> Dihydrolipoamide + Glutaryl-CoA in the cytosol. Glutaryl CoAdihydrolipoamide S succinyltransferase (EC 2.3.1.61), encoded by WP_089792845.1.

Subsystem: Lysine metabolism